AGORA2 Parabacteroides merdae ERR1022364: Valine, leucine, and isoleucine metabolism
Organism: Parabacteroides merdae ERR1022364
23 reactions and 11 genes.
Reactions are grouped by the subsystem they have in other AGORA2 strains.

1. (R)-2,3-Dihydroxy-3-methylpentanoate:NADP+ oxidoreductase (23DHMPO), EC 1.1.1.86
   (R)-2,3-Dihydroxy-3-methylpentanoate + NADP+ <=> (R)-3-Hydroxy-3-methyl-2-oxopentanoate + H+ + NADPH  (cytoplasm)
   Genes: ERR1022364.contigs.RAST.CDS.1852

2. (S)-2-Aceto-2-hydroxybutanoate isomerase (2AHBUTI), EC 1.1.1.86, 5.4.99.3
   (S)-2-Aceto-2-hydroxybutanoate <=> (R)-3-Hydroxy-3-methyl-2-oxopentanoate  (cytoplasm)
   Genes: ERR1022364.contigs.RAST.CDS.1852

3. dihydroxy-acid dehydratase (2,3-dihydroxy-3-methylbutanoate) (DHAD1), EC 4.2.1.9
   (R)-2,3-Dihydroxy-3-methylbutanoate => 3-methyl-2-oxobutanoate + H2O  (cytoplasm)
   Genes: ERR1022364.contigs.RAST.CDS.1856

4. 3-methyl-2-oxobutanoate synthase (3MOBS), EC 2.3.3.13, 4.1.3.12
   3-Carboxy-3-hydroxy-4-methylpentanoate + CoA + H+ <=> 3-methyl-2-oxobutanoate + Acetyl-CoA + H2O  (cytoplasm)
   Genes: ERR1022364.contigs.RAST.CDS.1849

5. Valine Transaminase (VALTA), EC 2.6.1.42, 2.6.1.6
   2-Oxoglutarate + L-valine <=> 3-methyl-2-oxobutanoate + L-glutamate  (cytoplasm)
   Genes: ERR1022364.contigs.RAST.CDS.1601

6. Isoleucine Transaminase (ILETA), EC 2.6.1.42
   2-Oxoglutarate + L-isoleucine <=> 3-methyl-2-oxopentanoate + L-glutamate  (cytoplasm)
   Genes: ERR1022364.contigs.RAST.CDS.1601

7. 2-oxoisovalerate dehydrogenase (acylating; 3-methyl-2-oxopentanoate) (OIVD3), EC 1.2.1.25
   3-methyl-2-oxopentanoate + CoA + NAD+ => 2-methylbutanoyl-CoA(4-) + CO2 + NADH  (cytoplasm)

8. Leucine Transaminase (LEUTA), EC 2.6.1.42, 2.6.1.6, 2.6.1.67
   2-Oxoglutarate + L-leucine <=> 4-methyl-2-oxopentanoate + L-glutamate  (cytoplasm)
   Genes: ERR1022364.contigs.RAST.CDS.1601

9. 2-oxoisovalerate dehydrogenase (acylating; 4-methyl-2-oxopentaoate) (OIVD1r), EC 1.2.1.25
   4-methyl-2-oxopentanoate + CoA + NAD+ <=> CO2 + Isovaleryl-CoA + NADH  (cytoplasm)

10. Dihydroxy-acid dehydratase (2,3-dihydroxy-3-methylpentanoate) (DHAD2), EC 4.2.1.9
   (R)-2,3-Dihydroxy-3-methylpentanoate => 3-methyl-2-oxopentanoate + H2O  (cytoplasm)
   Genes: ERR1022364.contigs.RAST.CDS.1856

11. 3-isopropylmalate dehydrogenase (EC 1.1.1.85) (IPMDr)
   3-Carboxy-2-hydroxy-4-methylpentanoate + NAD+ <=> 3-Carboxy-4-methyl-2-oxopentanoate + H+ + NADH  (cytoplasm)
   Genes: ERR1022364.contigs.RAST.CDS.1844

12. 2-Oxo-4-methyl-3-carboxypentanoate decarboxylation (OMCDC), EC 1.1.1.85
   3-Carboxy-4-methyl-2-oxopentanoate + H+ => 4-methyl-2-oxopentanoate + CO2  (cytoplasm)

13. 3-isopropylmalate dehydratase (IPPMIa), EC 4.2.1.33
   3-Carboxy-2-hydroxy-4-methylpentanoate <=> 2-Isopropylmaleate + H2O  (cytoplasm)
   Genes: ERR1022364.contigs.RAST.CDS.1847 or ERR1022364.contigs.RAST.CDS.1848 or (ERR1022364.contigs.RAST.CDS.1848 and ERR1022364.contigs.RAST.CDS.1847)

14. 2-isopropylmalate hydratase (IPPMIb), EC 4.2.1.33
   2-Isopropylmaleate + H2O <=> 3-Carboxy-3-hydroxy-4-methylpentanoate  (cytoplasm)
   Genes: ERR1022364.contigs.RAST.CDS.1847 or ERR1022364.contigs.RAST.CDS.1848 or (ERR1022364.contigs.RAST.CDS.1847 and ERR1022364.contigs.RAST.CDS.1848)

15. ketol-acid reductoisomerase (2,3-dihydroxy-3-methylbutanoate) (KARA1), EC 1.1.1.86
   (R)-2,3-Dihydroxy-3-methylbutanoate + NADP+ <=> (S)-2-Acetolactate + H+ + NADPH  (cytoplasm)
   Genes: ERR1022364.contigs.RAST.CDS.1852

16. 2-Acetolactate pyruvate-lyase (carboxylating) (ACLS_b), EC 2.2.1.6
   (S)-2-Acetolactate + Thiamine diphosphate <=> Hydroxy ethyl Thiamin diphosphate + Pyruvate  (cytoplasm)
   Genes: ERR1022364.contigs.RAST.CDS.1855 and ERR1022364.contigs.RAST.CDS.1854

17. (S)-2-Aceto-2-hydroxybutanoate pyruvate-lyase (carboxylating) (ACHBPL), EC 2.2.1.6
   2-Oxobutanoate + Hydroxy ethyl Thiamin diphosphate <=> (S)-2-Aceto-2-hydroxybutanoate + Thiamine diphosphate  (cytoplasm)
   Genes: ERR1022364.contigs.RAST.CDS.1854 and ERR1022364.contigs.RAST.CDS.1855

18. pyruvatethiamin diphosphate acetaldehydetransferase (ACLS_a), EC 2.2.1.6
   H+ + Pyruvate + Thiamine diphosphate => CO2 + Hydroxy ethyl Thiamin diphosphate  (cytoplasm)
   Genes: ERR1022364.contigs.RAST.CDS.1854 and ERR1022364.contigs.RAST.CDS.1855

19. (S)-2-Acetolactate isomerase (ALACI), EC 5.4.99.3, 1.1.1.86
   (S)-2-Acetolactate <=> 2-Oxo-3-hydroxyisovalerate  (cytoplasm)
   Genes: ERR1022364.contigs.RAST.CDS.1852

20. ketol-acid reductoisomerase (2,3-dihydroxy-3-methylbutanoate) (KARA3), EC 1.1.1.86
   (R)-2,3-Dihydroxy-3-methylbutanoate + NADP+ <=> 2-Oxo-3-hydroxyisovalerate + H+ + NADPH  (cytoplasm)
   Genes: ERR1022364.contigs.RAST.CDS.1852

21. Leucine oxidation by gut bacteria (LEUO)
   2 H2O + 3 L-leucine => CO2 + 2 Isocaproate + Isovalerate, 3-Methylbutanoate + 3 Ammonium  (cytoplasm)

22. Methylmalonyl Coenzyme A Decarboxylase (MMCD), EC 4.1.1.9
   H+ + (S)-methylmalonyl-CoA(5-) => CO2 + Propanoyl-CoA  (cytoplasm)
   Genes: ERR1022364.contigs.RAST.CDS.1302 or ERR1022364.contigs.RAST.CDS.1305

23. Valine oxidation by gut bacteria (VALO)
   4 H2O + 5 L-valine => CO2 + H+ + 6 Isobutyrate, 2-Methylpropanoate + 5 Ammonium  (cytoplasm)

Genes: ERR1022364.contigs.RAST.CDS.1852, ERR1022364.contigs.RAST.CDS.1849, ERR1022364.contigs.RAST.CDS.1854, ERR1022364.contigs.RAST.CDS.1855, ERR1022364.contigs.RAST.CDS.1856, ERR1022364.contigs.RAST.CDS.1601, ERR1022364.contigs.RAST.CDS.1844, ERR1022364.contigs.RAST.CDS.1847, ERR1022364.contigs.RAST.CDS.1848, ERR1022364.contigs.RAST.CDS.1302, ERR1022364.contigs.RAST.CDS.1305